Transport, extracellular in Paeniclostridium sordellii R15892 (part 2 of 2)
Subsystem of AGORA2 Paeniclostridium sordellii R15892, a genome-scale metabolic model of Paeniclostridium sordellii R15892, version 2.01. It holds 150 reactions and 135 genes.
Reactions are grouped by the subsystem they have in other AGORA2 strains.

reaction | equation | compartment | EC | gene rule | PMID
Glycyl-L-glutamate transport via ABC system | ATP [cytoplasm] + Glycyl-L-glutamate [extracellular] + Water [cytoplasm] → ADP [cytoplasm] + Glycyl-L-glutamate [cytoplasm] + proton [cytoplasm] + hydrogenphosphate [cytoplasm] | several | - | Paeniclostridium_sordellii_R15892__.RAST.CDS.2874 or Paeniclostridium_sordellii_R15892__.RAST.CDS.780 or Paeniclostridium_sordellii_R15892__.RAST.CDS.2872 or Paeniclostridium_sordellii_R15892__.RAST.CDS.2873 or Paeniclostridium_sordellii_R15892__.RAST.CDS.781 or Paeniclostridium_sordellii_R15892__.RAST.CDS.483 or Paeniclostridium_sordellii_R15892__.RAST.CDS.2868 or Paeniclostridium_sordellii_R15892__.RAST.CDS.2869 or Paeniclostridium_sordellii_R15892__.RAST.CDS.1483 or Paeniclostridium_sordellii_R15892__.RAST.CDS.126 or Paeniclostridium_sordellii_R15892__.RAST.CDS.1478 or Paeniclostridium_sordellii_R15892__.RAST.CDS.897 | -
Transport of Glycylleucine by the Apical Pept1 Amino Acid Transporters | Glycylleucine [extracellular] + proton [extracellular] → Glycylleucine [cytoplasm] + proton [cytoplasm] | several | - | Paeniclostridium_sordellii_R15892__.RAST.CDS.780 or Paeniclostridium_sordellii_R15892__.RAST.CDS.2874 or Paeniclostridium_sordellii_R15892__.RAST.CDS.2872 or Paeniclostridium_sordellii_R15892__.RAST.CDS.781 or Paeniclostridium_sordellii_R15892__.RAST.CDS.2873 or Paeniclostridium_sordellii_R15892__.RAST.CDS.2869 or Paeniclostridium_sordellii_R15892__.RAST.CDS.1483 or Paeniclostridium_sordellii_R15892__.RAST.CDS.2868 or Paeniclostridium_sordellii_R15892__.RAST.CDS.483 or Paeniclostridium_sordellii_R15892__.RAST.CDS.1478 or Paeniclostridium_sordellii_R15892__.RAST.CDS.897 or Paeniclostridium_sordellii_R15892__.RAST.CDS.126 | -
Glycyl-L-methionine transport via ABC system | ATP [cytoplasm] + Glycyl-L-methionine [extracellular] + Water [cytoplasm] → ADP [cytoplasm] + Glycyl-L-methionine [cytoplasm] + proton [cytoplasm] + hydrogenphosphate [cytoplasm] | several | - | Paeniclostridium_sordellii_R15892__.RAST.CDS.780 or Paeniclostridium_sordellii_R15892__.RAST.CDS.2874 or Paeniclostridium_sordellii_R15892__.RAST.CDS.2872 or Paeniclostridium_sordellii_R15892__.RAST.CDS.781 or Paeniclostridium_sordellii_R15892__.RAST.CDS.2873 or Paeniclostridium_sordellii_R15892__.RAST.CDS.483 or Paeniclostridium_sordellii_R15892__.RAST.CDS.2868 or Paeniclostridium_sordellii_R15892__.RAST.CDS.2869 or Paeniclostridium_sordellii_R15892__.RAST.CDS.1483 or Paeniclostridium_sordellii_R15892__.RAST.CDS.126 or Paeniclostridium_sordellii_R15892__.RAST.CDS.897 or Paeniclostridium_sordellii_R15892__.RAST.CDS.1478 | -
Glycyl-L-phenylalanine transport via ABC system | ATP [cytoplasm] + Glycylphenylalanine [extracellular] + Water [cytoplasm] → ADP [cytoplasm] + Glycylphenylalanine [cytoplasm] + proton [cytoplasm] + hydrogenphosphate [cytoplasm] | several | - | Paeniclostridium_sordellii_R15892__.RAST.CDS.2874 or Paeniclostridium_sordellii_R15892__.RAST.CDS.780 or Paeniclostridium_sordellii_R15892__.RAST.CDS.2872 or Paeniclostridium_sordellii_R15892__.RAST.CDS.781 or Paeniclostridium_sordellii_R15892__.RAST.CDS.2873 or Paeniclostridium_sordellii_R15892__.RAST.CDS.1478 or Paeniclostridium_sordellii_R15892__.RAST.CDS.897 or Paeniclostridium_sordellii_R15892__.RAST.CDS.126 or Paeniclostridium_sordellii_R15892__.RAST.CDS.2869 or Paeniclostridium_sordellii_R15892__.RAST.CDS.1483 or Paeniclostridium_sordellii_R15892__.RAST.CDS.483 or Paeniclostridium_sordellii_R15892__.RAST.CDS.2868 | -
Glycyl-L-proline transport via ABC system | ATP [cytoplasm] + Glycylproline [extracellular] + Water [cytoplasm] → ADP [cytoplasm] + Glycylproline [cytoplasm] + proton [cytoplasm] + hydrogenphosphate [cytoplasm] | several | - | Paeniclostridium_sordellii_R15892__.RAST.CDS.780 or Paeniclostridium_sordellii_R15892__.RAST.CDS.2874 or Paeniclostridium_sordellii_R15892__.RAST.CDS.2872 or Paeniclostridium_sordellii_R15892__.RAST.CDS.781 or Paeniclostridium_sordellii_R15892__.RAST.CDS.2873 or Paeniclostridium_sordellii_R15892__.RAST.CDS.1478 or Paeniclostridium_sordellii_R15892__.RAST.CDS.897 or Paeniclostridium_sordellii_R15892__.RAST.CDS.126 or Paeniclostridium_sordellii_R15892__.RAST.CDS.2869 or Paeniclostridium_sordellii_R15892__.RAST.CDS.1483 or Paeniclostridium_sordellii_R15892__.RAST.CDS.483 or Paeniclostridium_sordellii_R15892__.RAST.CDS.2868 | -
Glycyl-L-tyrosine transport via ABC system | ATP [cytoplasm] + Glycyl-L-tyrosine [extracellular] + Water [cytoplasm] → ADP [cytoplasm] + Glycyl-L-tyrosine [cytoplasm] + proton [cytoplasm] + hydrogenphosphate [cytoplasm] | several | - | Paeniclostridium_sordellii_R15892__.RAST.CDS.780 or Paeniclostridium_sordellii_R15892__.RAST.CDS.2874 or Paeniclostridium_sordellii_R15892__.RAST.CDS.2872 or Paeniclostridium_sordellii_R15892__.RAST.CDS.781 or Paeniclostridium_sordellii_R15892__.RAST.CDS.2873 or Paeniclostridium_sordellii_R15892__.RAST.CDS.126 or Paeniclostridium_sordellii_R15892__.RAST.CDS.1478 or Paeniclostridium_sordellii_R15892__.RAST.CDS.897 or Paeniclostridium_sordellii_R15892__.RAST.CDS.2868 or Paeniclostridium_sordellii_R15892__.RAST.CDS.483 or Paeniclostridium_sordellii_R15892__.RAST.CDS.2869 or Paeniclostridium_sordellii_R15892__.RAST.CDS.1483 | -
glycine transport in via proton symport | Glycine [extracellular] + proton [extracellular] → Glycine [cytoplasm] + proton [cytoplasm] | several | - | Paeniclostridium_sordellii_R15892__.RAST.CDS.849 | -
glycine reversible transport via sodium symport | Glycine [extracellular] + Sodium [extracellular] ⇌ Glycine [cytoplasm] + Sodium [cytoplasm] | several | - | Paeniclostridium_sordellii_R15892__.RAST.CDS.1572 or Paeniclostridium_sordellii_R15892__.RAST.CDS.400 | -
H2O Transport via Diffusion | Water [extracellular] ⇌ Water [cytoplasm] | several | - | - | -
hydrogen transport | Hydrogen [cytoplasm] ⇌ Hydrogen [extracellular] | several | - | - | -
Heme transport via ABC system | ATP [cytoplasm] + Water [cytoplasm] + Protoheme [extracellular] → ADP [cytoplasm] + proton [cytoplasm] + Protoheme [cytoplasm] + hydrogenphosphate [cytoplasm] | several | 3.6.3.41 | - | -
hexanesulfonate transport via ABC system | ATP [cytoplasm] + Water [cytoplasm] + hexanesulfonate [extracellular] → ADP [cytoplasm] + proton [cytoplasm] + hexanesulfonate [cytoplasm] + hydrogenphosphate [cytoplasm] | several | - | Paeniclostridium_sordellii_R15892__.RAST.CDS.2249 and unknown gene and Paeniclostridium_sordellii_R15892__.RAST.CDS.3383 | -
Mercury (Hg+2) ABC transporter | ATP [cytoplasm] + Water [cytoplasm] + Hg2+ [cytoplasm] → ADP [cytoplasm] + proton [cytoplasm] + Hg2+ [extracellular] + hydrogenphosphate [cytoplasm] | several | - | Paeniclostridium_sordellii_R15892__.RAST.CDS.2638 or Paeniclostridium_sordellii_R15892__.RAST.CDS.663 or Paeniclostridium_sordellii_R15892__.RAST.CDS.3042 | -
L-histidine reversible transport via proton symport | proton [extracellular] + L-histidine [extracellular] ⇌ proton [cytoplasm] + L-histidine [cytoplasm] | several | - | - | -
Hypoxanthine transport irreversible | Hypoxanthine [extracellular] → Hypoxanthine [cytoplasm] | several | - | Paeniclostridium_sordellii_R15892__.RAST.CDS.3093 or Paeniclostridium_sordellii_R15892__.RAST.CDS.3095 or Paeniclostridium_sordellii_R15892__.RAST.CDS.2477 | -
L-isoleucine reversible transport via proton symport | proton [extracellular] + L-isoleucine [extracellular] ⇌ proton [cytoplasm] + L-isoleucine [cytoplasm] | several | - | Paeniclostridium_sordellii_R15892__.RAST.CDS.2338 or Paeniclostridium_sordellii_R15892__.RAST.CDS.862 or Paeniclostridium_sordellii_R15892__.RAST.CDS.2230 or Paeniclostridium_sordellii_R15892__.RAST.CDS.1458 | -
Indole transport via proton symport, reversible | proton [extracellular] + Indole [extracellular] ⇌ proton [cytoplasm] + Indole [cytoplasm] | several | - | - | -
Inosine Transport in via Proton Symport, Reversible | proton [extracellular] + Inosine [extracellular] ⇌ proton [cytoplasm] + Inosine [cytoplasm] | several | - | Paeniclostridium_sordellii_R15892__.RAST.CDS.442 or Paeniclostridium_sordellii_R15892__.RAST.CDS.454 | -
isethionate transport via ABC system | ATP [cytoplasm] + Water [cytoplasm] + Isethionic acid [extracellular] → ADP [cytoplasm] + proton [cytoplasm] + Isethionic acid [cytoplasm] + hydrogenphosphate [cytoplasm] | several | - | Paeniclostridium_sordellii_R15892__.RAST.CDS.2249 and unknown gene and Paeniclostridium_sordellii_R15892__.RAST.CDS.3383 | -
Isobutyrate transport via proton symport | proton [extracellular] + Isobutyrate, 2-Methylpropanoate [extracellular] ⇌ proton [cytoplasm] + Isobutyrate, 2-Methylpropanoate [cytoplasm] | several | - | - | -
Isocaproate transport via proton symport | proton [extracellular] + Isocaproate [extracellular] ⇌ proton [cytoplasm] + Isocaproate [cytoplasm] | several | - | - | -
Isovalerate transport via proton symport | proton [extracellular] + Isovalerate, 3-Methylbutanoate [extracellular] ⇌ proton [cytoplasm] + Isovalerate, 3-Methylbutanoate [cytoplasm] | several | - | - | -
L-cysteate transport via ABC system | L-cysteate(1-) [extracellular] + ATP [cytoplasm] + Water [cytoplasm] → L-cysteate(1-) [cytoplasm] + ADP [cytoplasm] + proton [cytoplasm] + hydrogenphosphate [cytoplasm] | several | - | Paeniclostridium_sordellii_R15892__.RAST.CDS.3383 and unknown gene and Paeniclostridium_sordellii_R15892__.RAST.CDS.2249 | -
L-leucine reversible transport via proton symport | proton [extracellular] + L-leucine [extracellular] ⇌ proton [cytoplasm] + L-leucine [cytoplasm] | several | - | Paeniclostridium_sordellii_R15892__.RAST.CDS.1458 or Paeniclostridium_sordellii_R15892__.RAST.CDS.2230 or Paeniclostridium_sordellii_R15892__.RAST.CDS.862 or Paeniclostridium_sordellii_R15892__.RAST.CDS.2338 | -
L-lysine reversible transport via proton symport | proton [extracellular] + L-lysine [extracellular] ⇌ proton [cytoplasm] + L-lysine [cytoplasm] | several | - | Paeniclostridium_sordellii_R15892__.RAST.CDS.2688 | -
maltose transport via PEP:Pyr PTS | Maltose [extracellular] + Phosphoenolpyruvate [cytoplasm] → Maltose 6-phosphate [cytoplasm] + Pyruvate [cytoplasm] | several | - | (Paeniclostridium_sordellii_R15892__.RAST.CDS.2911 or Paeniclostridium_sordellii_R15892__.RAST.CDS.1155) and unknown gene and Paeniclostridium_sordellii_R15892__.RAST.CDS.2047 and (Paeniclostridium_sordellii_R15892__.RAST.CDS.1155 or Paeniclostridium_sordellii_R15892__.RAST.CDS.2911) | -
D-mannose transport via PEP:Pyr PTS | D-Mannose [extracellular] + Phosphoenolpyruvate [cytoplasm] → D-Mannose 6-phosphate [cytoplasm] + Pyruvate [cytoplasm] | several | - | Paeniclostridium_sordellii_R15892__.RAST.CDS.2047 and unknown genes and Paeniclostridium_sordellii_R15892__.RAST.CDS.2055 | -
L-methionyl-L-alanine transport via ABC system | ATP [cytoplasm] + Water [cytoplasm] + L-methionyl-L-alanine [extracellular] → ADP [cytoplasm] + proton [cytoplasm] + L-methionyl-L-alanine [cytoplasm] + hydrogenphosphate [cytoplasm] | several | - | Paeniclostridium_sordellii_R15892__.RAST.CDS.780 or Paeniclostridium_sordellii_R15892__.RAST.CDS.2874 or Paeniclostridium_sordellii_R15892__.RAST.CDS.2872 or Paeniclostridium_sordellii_R15892__.RAST.CDS.781 or Paeniclostridium_sordellii_R15892__.RAST.CDS.2873 or Paeniclostridium_sordellii_R15892__.RAST.CDS.1483 or Paeniclostridium_sordellii_R15892__.RAST.CDS.2869 or Paeniclostridium_sordellii_R15892__.RAST.CDS.483 or Paeniclostridium_sordellii_R15892__.RAST.CDS.2868 or Paeniclostridium_sordellii_R15892__.RAST.CDS.1478 or Paeniclostridium_sordellii_R15892__.RAST.CDS.897 or Paeniclostridium_sordellii_R15892__.RAST.CDS.126 | -
L-methionine reversible transport via proton symport | proton [extracellular] + L-methionine [extracellular] ⇌ proton [cytoplasm] + L-methionine [cytoplasm] | several | - | - | -
Menaquinone secretion (menaquinone 7) | Menaquinone 7 [extracellular] → Menaquinone 7 [cytoplasm] | several | - | - | -
mannitol transport via PEP:Pyr PTS | D-Mannitol [extracellular] + Phosphoenolpyruvate [cytoplasm] → D-Mannitol 1-phosphate [cytoplasm] + Pyruvate [cytoplasm] | several | - | unknown genes and Paeniclostridium_sordellii_R15892__.RAST.CDS.2047 and unknown gene | -
manganese transport in via proton symport | proton [extracellular] + Mn2+ [extracellular] → proton [cytoplasm] + Mn2+ [cytoplasm] | several | - | - | -
MOPS transport via ABC system | ATP [cytoplasm] + Water [cytoplasm] + 3-(n-Morpholino)Propanesulfonic Acid [extracellular] → ADP [cytoplasm] + proton [cytoplasm] + 3-(n-Morpholino)Propanesulfonic Acid [cytoplasm] + hydrogenphosphate [cytoplasm] | several | - | Paeniclostridium_sordellii_R15892__.RAST.CDS.2249 and unknown gene and Paeniclostridium_sordellii_R15892__.RAST.CDS.3383 | -
methanesulfonate transport via ABC system (periplasm) | ATP [cytoplasm] + Water [cytoplasm] + methanesulfonate [extracellular] → ADP [cytoplasm] + proton [cytoplasm] + methanesulfonate [cytoplasm] + hydrogenphosphate [cytoplasm] | several | - | Paeniclostridium_sordellii_R15892__.RAST.CDS.3383 and Paeniclostridium_sordellii_R15892__.RAST.CDS.2249 and unknown gene | -
Nicotinic acid transport by proton symport reversible | proton [cytoplasm] + Nicotinate [cytoplasm] ⇌ proton [extracellular] + Nicotinate [extracellular] | several | - | - | -
Sodium Proton Antiporter (H:Na Is 1:1) | proton [extracellular] + Sodium [cytoplasm] ⇌ proton [cytoplasm] + Sodium [extracellular] | several | - | Paeniclostridium_sordellii_R15892__.RAST.CDS.660 or (unknown gene and (Paeniclostridium_sordellii_R15892__.RAST.CDS.1083 or Paeniclostridium_sordellii_R15892__.RAST.CDS.1228 or Paeniclostridium_sordellii_R15892__.RAST.CDS.601)) | -
Transport of Ammonium ion | Ammonium [extracellular] ⇌ Ammonium [cytoplasm] | several | 3.2.1.18 | - | -
O2 transport in via diffusion | O2 [extracellular] → O2 [cytoplasm] | several | - | - | -
phenylacetate transport in via proton symporter | proton [extracellular] + phenylacetate [extracellular] ⇌ proton [cytoplasm] + phenylacetate [cytoplasm] | several | - | - | -
Lead (Pb+2) ABC transporter | ATP [cytoplasm] + Water [cytoplasm] + Lead [cytoplasm] → ADP [cytoplasm] + proton [cytoplasm] + Lead [extracellular] + hydrogenphosphate [cytoplasm] | several | - | Paeniclostridium_sordellii_R15892__.RAST.CDS.663 or Paeniclostridium_sordellii_R15892__.RAST.CDS.2638 or Paeniclostridium_sordellii_R15892__.RAST.CDS.3042 | -
L-phenylalanine reversible transport via proton symport | proton [extracellular] + L-phenylalanine [extracellular] ⇌ proton [cytoplasm] + L-phenylalanine [cytoplasm] | several | - | - | -
Phenylpyruvate transport in via proton symport reversible | proton [extracellular] + keto-phenylpyruvate [extracellular] ⇌ proton [cytoplasm] + keto-phenylpyruvate [cytoplasm] | several | - | - | -
phosphate transport via ABC system | ATP [cytoplasm] + Water [cytoplasm] + hydrogenphosphate [extracellular] → ADP [cytoplasm] + proton [cytoplasm] + 2 hydrogenphosphate [cytoplasm] | several | 3.6.3.27 | Paeniclostridium_sordellii_R15892__.RAST.CDS.2812 and Paeniclostridium_sordellii_R15892__.RAST.CDS.2814 and (Paeniclostridium_sordellii_R15892__.RAST.CDS.2815 or Paeniclostridium_sordellii_R15892__.RAST.CDS.1741) and Paeniclostridium_sordellii_R15892__.RAST.CDS.2813 | -
PIt7ir | 3 Sodium [extracellular] + hydrogenphosphate [extracellular] → 3 Sodium [cytoplasm] + hydrogenphosphate [cytoplasm] | several | - | Paeniclostridium_sordellii_R15892__.RAST.CDS.1091 or Paeniclostridium_sordellii_R15892__.RAST.CDS.1585 or Paeniclostridium_sordellii_R15892__.RAST.CDS.2560 or Paeniclostridium_sordellii_R15892__.RAST.CDS.2826 | -
Pantothenate sodium symporter | Sodium [extracellular] + (R)-Pantothenate [extracellular] → Sodium [cytoplasm] + (R)-Pantothenate [cytoplasm] | several | - | Paeniclostridium_sordellii_R15892__.RAST.CDS.285 | -
Propionate transport via proton symport reversible | proton [cytoplasm] + Propionate [cytoplasm] ⇌ proton [extracellular] + Propionate [extracellular] | several | - | - | -
L-proline transport via ABC system | ATP [cytoplasm] + Water [cytoplasm] + L-proline [extracellular] → ADP [cytoplasm] + proton [cytoplasm] + hydrogenphosphate [cytoplasm] + L-proline [cytoplasm] | several | - | Paeniclostridium_sordellii_R15892__.RAST.CDS.1791 | -
L-Proline Reversible Transport via Proton Symport | proton [extracellular] + L-proline [extracellular] ⇌ proton [cytoplasm] + L-proline [cytoplasm] | several | - | - | -
Putrescine-ABC transport | ATP [cytoplasm] + Water [cytoplasm] + Putrescine [extracellular] → ADP [cytoplasm] + proton [cytoplasm] + hydrogenphosphate [cytoplasm] + Putrescine [cytoplasm] | several | 3.6.3.31 | unknown gene and (Paeniclostridium_sordellii_R15892__.RAST.CDS.3402 or Paeniclostridium_sordellii_R15892__.RAST.CDS.1790) and unknown gene and Paeniclostridium_sordellii_R15892__.RAST.CDS.3400 and unknown gene and (Paeniclostridium_sordellii_R15892__.RAST.CDS.3399 or Paeniclostridium_sordellii_R15892__.RAST.CDS.986) and Paeniclostridium_sordellii_R15892__.RAST.CDS.3401 | -
riboflavin transport in via proton symport reversible | proton [extracellular] + Riboflavin [extracellular] ⇌ proton [cytoplasm] + Riboflavin [cytoplasm] | several | - | Paeniclostridium_sordellii_R15892__.RAST.CDS.3132 | -
salicin transport via PEP:Pyr PTS | Phosphoenolpyruvate [cytoplasm] + Salicin [extracellular] → Pyruvate [cytoplasm] + Salicin 6-phosphate [cytoplasm] | several | - | Paeniclostridium_sordellii_R15892__.RAST.CDS.2047 and unknown genes | -
D sorbitol transport via PEPPyr PTS | Phosphoenolpyruvate [cytoplasm] + D-glucitol [extracellular] → Pyruvate [cytoplasm] + D-Sorbitol 6-phosphate [cytoplasm] | several | - | unknown genes and Paeniclostridium_sordellii_R15892__.RAST.CDS.2047 | -
L-serine reversible transport via proton symport | proton [extracellular] + L-serine [extracellular] ⇌ proton [cytoplasm] + L-serine [cytoplasm] | several | - | Paeniclostridium_sordellii_R15892__.RAST.CDS.849 | -
Siroheme transport via ABC system | ATP [cytoplasm] + Water [cytoplasm] + Siroheme [extracellular] → ADP [cytoplasm] + proton [cytoplasm] + hydrogenphosphate [cytoplasm] + Siroheme [cytoplasm] | several | - | - | -
sulfate transport in via proton symport | proton [extracellular] + sulfate [extracellular] ⇌ proton [cytoplasm] + sulfate [cytoplasm] | several | - | Paeniclostridium_sordellii_R15892__.RAST.CDS.2457 | -
spermidine transport via ABC system | ATP [cytoplasm] + Water [cytoplasm] + Spermidine [extracellular] → ADP [cytoplasm] + proton [cytoplasm] + hydrogenphosphate [cytoplasm] + Spermidine [cytoplasm] | several | 3.6.3.31 | (Paeniclostridium_sordellii_R15892__.RAST.CDS.986 or Paeniclostridium_sordellii_R15892__.RAST.CDS.3399) and Paeniclostridium_sordellii_R15892__.RAST.CDS.3401 and Paeniclostridium_sordellii_R15892__.RAST.CDS.3400 and unknown gene and (Paeniclostridium_sordellii_R15892__.RAST.CDS.1790 or Paeniclostridium_sordellii_R15892__.RAST.CDS.3402) and unknown genes | -
succinate transport via proton symport | proton [extracellular] + Succinate [extracellular] ⇌ proton [cytoplasm] + Succinate [cytoplasm] | several | - | - | -
sucrose transport via PEP:Pyr PTS | Phosphoenolpyruvate [cytoplasm] + Sucrose [extracellular] → Pyruvate [cytoplasm] + Sucrose 6-phosphate [cytoplasm] | several | 2.7.1.69 | unknown gene and Paeniclostridium_sordellii_R15892__.RAST.CDS.2047 and unknown genes | -
sulfoacetate transport via ABC system | ATP [cytoplasm] + Water [cytoplasm] + sulfoacetate [extracellular] → ADP [cytoplasm] + proton [cytoplasm] + hydrogenphosphate [cytoplasm] + sulfoacetate [cytoplasm] | several | - | Paeniclostridium_sordellii_R15892__.RAST.CDS.3383 and Paeniclostridium_sordellii_R15892__.RAST.CDS.2249 and unknown gene | -
taurine transport via ABC system | ATP [cytoplasm] + Water [cytoplasm] + Taurine [extracellular] → ADP [cytoplasm] + proton [cytoplasm] + hydrogenphosphate [cytoplasm] + Taurine [cytoplasm] | several | 3.6.3.36 | Paeniclostridium_sordellii_R15892__.RAST.CDS.2249 and unknown gene and Paeniclostridium_sordellii_R15892__.RAST.CDS.3383 | -
Thymidine Transport in via Proton Symport Reversible | proton [extracellular] + Thymidine [extracellular] ⇌ proton [cytoplasm] + Thymidine [cytoplasm] | several | - | Paeniclostridium_sordellii_R15892__.RAST.CDS.442 or Paeniclostridium_sordellii_R15892__.RAST.CDS.454 | -
thiamine transport via ABC system | ATP [cytoplasm] + Water [cytoplasm] + Thiamin [extracellular] → ADP [cytoplasm] + proton [cytoplasm] + hydrogenphosphate [cytoplasm] + Thiamin [cytoplasm] | several | - | - | -
L-threonine reversible transport via proton symport | proton [extracellular] + L-threonine [extracellular] ⇌ proton [cytoplasm] + L-threonine [cytoplasm] | several | - | - | -
trehalose transport via PEP:Pyr PTS | Phosphoenolpyruvate [cytoplasm] + Trehalose [extracellular] → Pyruvate [cytoplasm] + alpha,alpha-Trehalose 6-phosphate [cytoplasm] | several | 2.7.1.69 | unknown gene and Paeniclostridium_sordellii_R15892__.RAST.CDS.2047 and unknown genes | -
L-tryptophan reversible transport via proton symport | proton [extracellular] + L-tryptophan [extracellular] ⇌ proton [cytoplasm] + L-tryptophan [cytoplasm] | several | - | Paeniclostridium_sordellii_R15892__.RAST.CDS.1206 | -
L-tyrosine reversible transport via proton symport | proton [extracellular] + L-tyrosine [extracellular] ⇌ proton [cytoplasm] + L-tyrosine [cytoplasm] | several | - | - | -
uracil transport in via proton symport | proton [extracellular] + uracil [extracellular] → proton [cytoplasm] + uracil [cytoplasm] | several | - | Paeniclostridium_sordellii_R15892__.RAST.CDS.2127 | -
Urea Transport via Facilitate Diffusion | Urea [extracellular] ⇌ Urea [cytoplasm] | several | - | Paeniclostridium_sordellii_R15892__.RAST.CDS.673 | -
Uridine Transport in via Proton Symport Reversible | proton [extracellular] + Uridine [extracellular] ⇌ proton [cytoplasm] + Uridine [cytoplasm] | several | - | Paeniclostridium_sordellii_R15892__.RAST.CDS.454 or Paeniclostridium_sordellii_R15892__.RAST.CDS.442 | -
L-valine reversible transport via proton symport | proton [extracellular] + L-valine [extracellular] ⇌ proton [cytoplasm] + L-valine [cytoplasm] | several | - | Paeniclostridium_sordellii_R15892__.RAST.CDS.1458 or Paeniclostridium_sordellii_R15892__.RAST.CDS.2338 or Paeniclostridium_sordellii_R15892__.RAST.CDS.2230 or Paeniclostridium_sordellii_R15892__.RAST.CDS.862 | -
zinc transport via ABC system | ATP [cytoplasm] + Water [cytoplasm] + Zinc [extracellular] → ADP [cytoplasm] + proton [cytoplasm] + hydrogenphosphate [cytoplasm] + Zinc [cytoplasm] | several | 3.6.3.5 | Paeniclostridium_sordellii_R15892__.RAST.CDS.2724 and Paeniclostridium_sordellii_R15892__.RAST.CDS.2723 and Paeniclostridium_sordellii_R15892__.RAST.CDS.2722 | -
Major Facilitator (Mfs) Tcdb:2.A.18.6.3 | L-glutamate [extracellular] + Sodium [extracellular] → L-glutamate [cytoplasm] + Sodium [cytoplasm] | several | - | Paeniclostridium_sordellii_R15892__.RAST.CDS.397 or Paeniclostridium_sordellii_R15892__.RAST.CDS.778 or Paeniclostridium_sordellii_R15892__.RAST.CDS.1471 or Paeniclostridium_sordellii_R15892__.RAST.CDS.418 or Paeniclostridium_sordellii_R15892__.RAST.CDS.1810 or Paeniclostridium_sordellii_R15892__.RAST.CDS.221 | -
Major Facilitator(MFS) TCDB:2.A.1.14.6 | Chloride [extracellular] ⇌ Chloride [cytoplasm] | several | - | Paeniclostridium_sordellii_R15892__.RAST.CDS.939 or Paeniclostridium_sordellii_R15892__.RAST.CDS.1593 | -
Copper transport via ABC system | ATP [cytoplasm] + Cu2+ [extracellular] + Water [cytoplasm] → ADP [cytoplasm] + Cu2+ [cytoplasm] + proton [cytoplasm] + hydrogenphosphate [cytoplasm] | several | 3.6.3.4 | Paeniclostridium_sordellii_R15892__.RAST.CDS.3042 or Paeniclostridium_sordellii_R15892__.RAST.CDS.2638 or Paeniclostridium_sordellii_R15892__.RAST.CDS.663 | -
Copper export via ATPase | ATP [cytoplasm] + Cu2+ [cytoplasm] + Water [cytoplasm] → ADP [cytoplasm] + Cu2+ [extracellular] + proton [cytoplasm] + hydrogenphosphate [cytoplasm] | several | 3.6.3, 3.6.3.4 | Paeniclostridium_sordellii_R15892__.RAST.CDS.3042 or Paeniclostridium_sordellii_R15892__.RAST.CDS.663 or Paeniclostridium_sordellii_R15892__.RAST.CDS.2638 | -
H+/K+ Gastric/Non-Gastric P-ATPase And ABC ATPase | ATP [cytoplasm] + Water [cytoplasm] + potassium [extracellular] → ADP [cytoplasm] + proton [extracellular] + potassium [cytoplasm] + hydrogenphosphate [cytoplasm] | several | 3.6.3.10, 3.6.3.12 | Paeniclostridium_sordellii_R15892__.RAST.CDS.1432 or Paeniclostridium_sordellii_R15892__.RAST.CDS.1433 or Paeniclostridium_sordellii_R15892__.RAST.CDS.1431 | -
potassium transport via uniport reversible (facilitated diffusion) | potassium [extracellular] ⇌ potassium [cytoplasm] | several | - | - | -
potassium proton antiporter irreversible | proton [extracellular] + potassium [cytoplasm] → proton [cytoplasm] + potassium [extracellular] | several | - | Paeniclostridium_sordellii_R15892__.RAST.CDS.2941 or Paeniclostridium_sordellii_R15892__.RAST.CDS.2942 | -
magnesium transport via ABC system | ATP [cytoplasm] + Water [cytoplasm] + magnesium [extracellular] → ADP [cytoplasm] + proton [cytoplasm] + magnesium [cytoplasm] + hydrogenphosphate [cytoplasm] | several | 3.6.3.2 | - | -
magnesium transport in/out via permease (no H+) | magnesium [cytoplasm] ⇌ magnesium [extracellular] | several | - | Paeniclostridium_sordellii_R15892__.RAST.CDS.625 | -
D-ribose transport out via ABC system | ATP [cytoplasm] + Water [cytoplasm] + D-ribose [cytoplasm] → ADP [cytoplasm] + proton [cytoplasm] + hydrogenphosphate [cytoplasm] + D-ribose [extracellular] | several | - | (Paeniclostridium_sordellii_R15892__.RAST.CDS.512 or Paeniclostridium_sordellii_R15892__.RAST.CDS.755) and (Paeniclostridium_sordellii_R15892__.RAST.CDS.756 or Paeniclostridium_sordellii_R15892__.RAST.CDS.511) and Paeniclostridium_sordellii_R15892__.RAST.CDS.513 and (Paeniclostridium_sordellii_R15892__.RAST.CDS.826 or Paeniclostridium_sordellii_R15892__.RAST.CDS.510) | -
D-ribose transport via ABC system | ATP [cytoplasm] + Water [cytoplasm] + D-ribose [extracellular] → ADP [cytoplasm] + proton [cytoplasm] + hydrogenphosphate [cytoplasm] + D-ribose [cytoplasm] | several | 3.6.3.17 | (Paeniclostridium_sordellii_R15892__.RAST.CDS.512 or Paeniclostridium_sordellii_R15892__.RAST.CDS.755) and (Paeniclostridium_sordellii_R15892__.RAST.CDS.511 or Paeniclostridium_sordellii_R15892__.RAST.CDS.756) and Paeniclostridium_sordellii_R15892__.RAST.CDS.513 and (Paeniclostridium_sordellii_R15892__.RAST.CDS.510 or Paeniclostridium_sordellii_R15892__.RAST.CDS.826) | -